FAT3
Organism: Homo sapiens

Predicted complexes listed under this subunit:
- DCDC2B, FAT3 [hu.MAP3]
- DCDC2B, ZBBX, FAT3 [hu.MAP3]
- DCDC2B, CDHR4, ZBBX, FAT3 [hu.MAP3]